# DNA damage response > mismatch repair (MMR) > MSH2-x mismatch repair heterodimer components

Organism: Durio zibethinus
Source: MapMan bin assignment (PLAZA 5.0)

DNA damage response > mismatch repair (MMR) > MSH2-x mismatch repair heterodimer components > component MSH2 (1):
Duzib205G1584

DNA damage response > mismatch repair (MMR) > MSH2-x mismatch repair heterodimer components > component MSH3 (1):
- Duzib205G0347

DNA damage response > mismatch repair (MMR) > MSH2-x mismatch repair heterodimer components > component MSH6 (1):
Duzib138G0299

DNA damage response > mismatch repair (MMR) > MSH2-x mismatch repair heterodimer components > component MSH7 (1):
Duzib187G1842

Identifier: 14.7.1
Parent bin: DNA damage response > mismatch repair (MMR)
Child terms with annotated genes: DNA damage response > mismatch repair (MMR) > MSH2-x mismatch repair heterodimer components > component MSH2 (1); DNA damage response > mismatch repair (MMR) > MSH2-x mismatch repair heterodimer components > component MSH3 (1); DNA damage response > mismatch repair (MMR) > MSH2-x mismatch repair heterodimer components > component MSH6 (1); DNA damage response > mismatch repair (MMR) > MSH2-x mismatch repair heterodimer components > component MSH7 (1)
